Menaquinone biosynthesis in Streptomyces diacarni

Class: Quinol/quinone metabolism. Proteins placed by automatic annotation (unreviewed entries).

Sub-pathway: menaquinol from 1,4-dihydroxy-2-naphthoate
Step 2 of 2: demethylmenaquinone methyltransferase (EC 2.1.1.163). Genes: menG (DTL70_21435, A0A367EUI5), menG (DTL70_11270, A0A367F5S9)
  a 2-demethylmenaquinol + S-adenosyl-L-methionine = a menaquinol + S-adenosyl-L-homocysteine + H(+) [RHEA:42640]

Not placed at a step:
Member: futalosine hydrolase (EC 3.2.2.26). Genes: mqnB (DTL70_03185, A0A367FEK0)
  futalosine + H2O = dehypoxanthine futalosine + hypoxanthine [RHEA:25904]
Member: cyclic dehypoxanthinyl futalosine synthase (EC 1.21.98.1). Genes: mqnC (DTL70_21440, A0A367ES16)
  dehypoxanthine futalosine + S-adenosyl-L-methionine = cyclic dehypoxanthinylfutalosinate + 5'-deoxyadenosine + L-methionine + H(+) [RHEA:33083]
Member: 5,8-dihydroxy-2-naphthoate synthase (EC 4.1.99.29). Genes: mqnD (DTL70_03190, A0A367FCN1)
  cyclic dehypoxanthinylfutalosinate = 1,4-dihydroxy-6-naphthoate + dihydroxyacetone [RHEA:33087]
Member: chorismate dehydratase (EC 4.2.1.151). Genes: mqnA (DTL70_21450, A0A367ES86)
  chorismate = 3-[(1-carboxyvinyl)-oxy]benzoate + H2O [RHEA:40051]
Other members. Genes: DTL70_18000 (A0A367ET91), DTL70_11255 (A0A367F3E8)
